Fatty acid beta-oxidation in Parahoeflea olei

Class: Lipid metabolism. Proteins placed by automatic annotation (unreviewed entries).

Member: long-chain-acyl-CoA dehydrogenase (EC 1.3.8.8); medium-chain acyl-CoA dehydrogenase (EC 1.3.8.7). Genes: fadE (AWJ14_10855, A0A1C1Z183)
  a long-chain 2,3-saturated fatty acyl-CoA + oxidized [electron-transfer flavoprotein] + H(+) = a long-chain (2E)-enoyl-CoA + reduced [electron-transfer flavoprotein] [RHEA:17721]
  a medium-chain 2,3-saturated fatty acyl-CoA + oxidized [electron-transfer flavoprotein] + H(+) = a medium-chain (2E)-enoyl-CoA + reduced [electron-transfer flavoprotein] [RHEA:14477]
Member: 3-hydroxyacyl-CoA dehydrogenase (EC 1.1.1.35). Genes: AWJ14_20135 (A0A1C1YS93), AWJ14_02980 (A0A1C1YWH8), AWJ14_10845 (A0A1C1Z1D6)
  a (3S)-3-hydroxyacyl-CoA + NAD(+) = a 3-oxoacyl-CoA + NADH + H(+) [RHEA:22432]
Other members. Genes: AWJ14_20000 (A0A1C1YS75)
